A KEGG organism pathway
Organism: Hippea maritima (Prokaryotes > Bacteria > Campylobacterota > Hippea)
Projected from a reference pathway through KEGG orthologs, so not all of it need apply to this organism.

Reaction sequence 1 (genes listed for only part of it)
1) D-Mannose => D-Mannose 6-phosphate. Reaction R01326. No gene is listed for this step.
2) D-Mannose 6-phosphate <=> D-Mannose 1-phosphate (R01818, EC 5.4.2.8). Catalysed by phosphomannomutase / phosphoglucomutase: Hipma_0824; mannose-1-phosphate guanylyltransferase / phosphomannomutase: Hipma_0960.
3) D-Mannose 1-phosphate => GDP-mannose. GTP + D-Mannose 1-phosphate <=> Diphosphate + GDP-mannose (R00885, EC 2.7.7.13). Catalysed by mannose-1-phosphate guanylyltransferase / phosphomannomutase: Hipma_0960.

Further reactions
- D-Fructose 6-phosphate => D-Fructose 1,6-bisphosphate. ATP + D-Fructose 6-phosphate <=> ADP + D-Fructose 1,6-bisphosphate (R00756, EC 2.7.1.11). Catalysed by 6-phosphofructokinase 1: Hipma_0795.
- D-Fructose 1,6-bisphosphate => D-Fructose 6-phosphate. D-Fructose 1,6-bisphosphate + H2O <=> D-Fructose 6-phosphate + Orthophosphate (R00762, EC 3.1.3.11). Catalysed by fructose-1,6-bisphosphatase I: Hipma_0344.
- D-Fructose 1,6-bisphosphate <=> D-Glyceraldehyde 3-phosphate. D-Fructose 1,6-bisphosphate <=> Glycerone phosphate + D-Glyceraldehyde 3-phosphate (R01068, EC 4.1.2.13). Catalysed by fructose-bisphosphate aldolase, class II: Hipma_1172.
- D-Glyceraldehyde 3-phosphate <=> Glycerone phosphate (R01015, EC 5.3.1.1). Catalysed by triosephosphate isomerase (TIM): Hipma_0159.
- D-Fructose 1-phosphate <=> Glycerone phosphate + D-Glyceraldehyde (R02568, EC 4.1.2.13). Catalysed by fructose-bisphosphate aldolase, class II: Hipma_1172.
- L-Fuculose 1-phosphate => (S)-Lactaldehyde + Glycerone phosphate. L-Fuculose 1-phosphate <=> Glycerone phosphate + (S)-Lactaldehyde (R02262, EC 4.1.2.17). Catalysed by L-fuculose-phosphate aldolase: Hipma_0494.
- D-Allose 6-phosphate <=> D-Allulose 6-phosphate (R09030, EC 5.3.1.6). Catalysed by ribose 5-phosphate isomerase B: Hipma_1307.

Name of this pathway: Fructose and mannose metabolism - Hippea maritima
KEGG pathway hmr00051
Class: Metabolism > Carbohydrate metabolism
